MapMan bin: Protein modification > phosphorylation > protein kinase (TLK)
Species: Allium sativum
Database: MapMan bin assignment (PLAZA 5.0)
Identifier: 18.4.20
Parent bin: Protein modification > phosphorylation

Genes assigned to this bin (3):
- Asa4G05511
- Asa5G03918
- Asa7G00860
